A KEGG organism pathway
Organism: Streptococcus pseudoporcinus (Prokaryotes > Bacteria > Bacilli > Streptococcus)
Genes are placed on KEGG's reference pathway by orthology. The organism may not use every step.

Reaction sequence 1
1) D-Glucose 1-phosphate => dTDP-glucose. dTTP + D-Glucose 1-phosphate <=> Diphosphate + dTDP-glucose (R02328, EC 2.7.7.24). Catalysed by glucose-1-phosphate thymidylyltransferase: rmlA (NCTC13786_00448).
2) dTDP-glucose => dTDP-4-oxo-6-deoxy-D-glucose. dTDP-glucose <=> dTDP-4-oxo-6-deoxy-D-glucose + H2O (R06513, EC 4.2.1.46). Catalysed by dTDP-glucose 4,6-dehydratase: rmlB (NCTC13786_00446).
3) dTDP-4-oxo-6-deoxy-D-glucose <=> dTDP-4-dehydro-beta-L-rhamnose (R06514, EC 5.1.3.13). Catalysed by dTDP-4-dehydrorhamnose 3,5-epimerase: rfbC (NCTC13786_00447).
4) dTDP-4-dehydro-beta-L-rhamnose => dTDP-L-rhamnose. dTDP-L-rhamnose + NADP+ <=> dTDP-4-dehydro-beta-L-rhamnose + NADPH + H+ (R02777, EC 1.1.1.133). Catalysed by dTDP-4-dehydrorhamnose reductase: rmlD (NCTC13786_02005).

Further reactions
  D-Glucose 1-phosphate <=> D-Glucose 6-phosphate (R08639, EC 5.4.2.2). Catalysed by phosphoglucomutase: pgcA (NCTC13786_00253).
  1D-myo-Inositol 3-phosphate => myo-Inositol. 1D-myo-Inositol 3-phosphate + H2O <=> myo-Inositol + Orthophosphate (R01187, EC 3.1.3.25). Catalysed by myo-inositol-1(or 4)-monophosphatase: suhB (NCTC13786_00274).
  D-Glucose => D-Glucose 6-phosphate. ATP + D-Glucose <=> ADP + D-Glucose 6-phosphate (R00299, EC 2.7.1.2). Catalysed by glucokinase: glkA (NCTC13786_00713).

The pathway described above: Streptomycin biosynthesis - Streptococcus pseudoporcinus
KEGG pathway spsu00521
Class: Metabolism > Biosynthesis of other secondary metabolites

Streptomycin is an aminocyclitol-aminoglycoside antibiotic produced by Streptomyces griseus. Streptomycin consists of aminocyclitol (streptidine), 6-deoxyhexose (streptose), and N-methyl-L-glucosamine moieties, which are formed by independent biosynthetic pathways. All of the moieties are derived from D-glucose. The streptidine moiety is synthesized via myo-inositol, which is then oxidized at C-1 and transaminated to give scyllo-inosamine. After phosphorylation, the compound is transamidinated by arginine. The same procedure is repeated at the C-3 position. The streptose moiety is made from D-glucose via a dTDP-glucose pathway. The exact biosynthetic route for the N-methyl-L-glucosamine moiety is unknown, though the biosynthetic gene cluster have been proposed.

Modules complete in this genome
  dTDP-L-Rha biosynthesis, Glc-1P => dTDP-L-Rha (M00793)
